methyl indole-3-acetate interconversion

Organism: Zea mays B73
Source: MaizeGDB_E2P2_B73 E2P2 pathway table (computationally predicted pathway/genome database)

Reaction steps:
1. S-adenosyl-L-methionine + (indol-3-yl)acetate => methyl (indol-3-yl)acetate + S-adenosyl-L-homocysteine (EC 2.1.1.278; RXN-9825)
   no enzyme is linked to this step in the database
   follows step 2
2. methyl (indol-3-yl)acetate + H2O => H+ + (indol-3-yl)acetate + methanol (EC 3.1.1.1; RXN-10711)
   enzyme: carboxylesterase, encoded by Zm00001eb010840, Zm00001eb038180, Zm00001eb038190, Zm00001eb040190, Zm00001eb048710, Zm00001eb066850, Zm00001eb090980, Zm00001eb093910, Zm00001eb099090, Zm00001eb100930, Zm00001eb100960, Zm00001eb112200, Zm00001eb112210, Zm00001eb117240, Zm00001eb117260, Zm00001eb119580, Zm00001eb119840, Zm00001eb119850, Zm00001eb119860, Zm00001eb119960, Zm00001eb123870, Zm00001eb123880, Zm00001eb123910, Zm00001eb131700, Zm00001eb144360, Zm00001eb147250, Zm00001eb149060, Zm00001eb164050, Zm00001eb164060, Zm00001eb180210, Zm00001eb180330, Zm00001eb182740, Zm00001eb186690, Zm00001eb195460, Zm00001eb202040, Zm00001eb204360, Zm00001eb225370, Zm00001eb228890, Zm00001eb237650, Zm00001eb238330, Zm00001eb244560, Zm00001eb254880, Zm00001eb271120, Zm00001eb271130, Zm00001eb271160, Zm00001eb272880, Zm00001eb275510, Zm00001eb277860, Zm00001eb280200, Zm00001eb282860, Zm00001eb287800, Zm00001eb287920, Zm00001eb287940, Zm00001eb292260, Zm00001eb294430, Zm00001eb300590, Zm00001eb300620, Zm00001eb300630, Zm00001eb300640, Zm00001eb300670, Zm00001eb308210, Zm00001eb309480, Zm00001eb314830, Zm00001eb315060, Zm00001eb315090, Zm00001eb315100, Zm00001eb315170, Zm00001eb315190, Zm00001eb315200, Zm00001eb327150, Zm00001eb329100, Zm00001eb329110, Zm00001eb329140, Zm00001eb329160, Zm00001eb329560, Zm00001eb335980, Zm00001eb336030, Zm00001eb336040, Zm00001eb338510, Zm00001eb338520, Zm00001eb338550, Zm00001eb338560, Zm00001eb338630, Zm00001eb342430, Zm00001eb349490, Zm00001eb350680, Zm00001eb350690, Zm00001eb365560, Zm00001eb372400, Zm00001eb373120, Zm00001eb376530, Zm00001eb376570, Zm00001eb383330, Zm00001eb398250

Genes (94): Zm00001eb010840, Zm00001eb038180, Zm00001eb038190, Zm00001eb040190, Zm00001eb048710, Zm00001eb066850, Zm00001eb090980, Zm00001eb093910, Zm00001eb099090, Zm00001eb100930, Zm00001eb100960, Zm00001eb112200, Zm00001eb112210, Zm00001eb117240, Zm00001eb117260, Zm00001eb119580, Zm00001eb119840, Zm00001eb119850, Zm00001eb119860, Zm00001eb119960, Zm00001eb123870, Zm00001eb123880, Zm00001eb123910, Zm00001eb131700, Zm00001eb144360, Zm00001eb147250, Zm00001eb149060, Zm00001eb164050, Zm00001eb164060, Zm00001eb180210, Zm00001eb180330, Zm00001eb182740, Zm00001eb186690, Zm00001eb195460, Zm00001eb202040, Zm00001eb204360, Zm00001eb225370, Zm00001eb228890, Zm00001eb237650, Zm00001eb238330, Zm00001eb244560, Zm00001eb254880, Zm00001eb271120, Zm00001eb271130, Zm00001eb271160, Zm00001eb272880, Zm00001eb275510, Zm00001eb277860, Zm00001eb280200, Zm00001eb282860, Zm00001eb287800, Zm00001eb287920, Zm00001eb287940, Zm00001eb292260, Zm00001eb294430, Zm00001eb300590, Zm00001eb300620, Zm00001eb300630, Zm00001eb300640, Zm00001eb300670, Zm00001eb308210, Zm00001eb309480, Zm00001eb314830, Zm00001eb315060, Zm00001eb315090, Zm00001eb315100, Zm00001eb315170, Zm00001eb315190, Zm00001eb315200, Zm00001eb327150, Zm00001eb329100, Zm00001eb329110, Zm00001eb329140, Zm00001eb329160, Zm00001eb329560, Zm00001eb335980, Zm00001eb336030, Zm00001eb336040, Zm00001eb338510, Zm00001eb338520, Zm00001eb338550, Zm00001eb338560, Zm00001eb338630, Zm00001eb342430, Zm00001eb349490, Zm00001eb350680, Zm00001eb350690, Zm00001eb365560, Zm00001eb372400, Zm00001eb373120, Zm00001eb376530, Zm00001eb376570, Zm00001eb383330, Zm00001eb398250

Identifier: PWY-6303
Synonyms: MeIAA interconversion; Methyl IAA biosynthesis
Pathway class: Auxin Biosynthesis; Metabolite Interconversion
Linked pathways: (indol-3-yl)acetate -> indole-3-acetate biosynthesis II
Evidence in the reference record: experimental
References: PMID 16169896, 18467465

Summary (from the reference record of this pathway):
Indole-3-acetic acid (IAA) is an abundant form of the potent phytohormone auxin. It affects many aspects of plant growth and development and also participates in responses to biotic and abiotic stimuli [PMID 15749753, 18541211]. IAA can be conjugated to a number of small molecules, including sugars and amino acids and it can be modified with additional functional groups, including a methyl group. All of these additions, including methylation, can affect the biological activity and biochemical properties of this important hormone [PMID 15749753]. The biological relevance of methyl IAA (MeIAA) is still under investigation. The addition of a methyl group to IAA converts it from an acid to a nonpolar compound and should enable it to cross membranes more easily. [PMID 18467465]. Some experiments suggest that MeIAA is an inactive form of IAA [PMID 18467465]. On the other hand, several studies have shown that the exogenous application of MeIAA can cause auxin-like phenotypic changes in plants, and, in some cases, the phenotypes are even stronger than when IAA is applied directly [PMID 16169896, 17926040]. Therefore, if MeIAA is inactive, this suggests that plants must have adequate levels of MeIAA methylesterase activity to convert exogenously applied MeIAA to IAA. Endogenous MeIAA, like methyl salicylate [PMID 17916738], may be a transport form of the hormone that is moved from its site of production to a site of auxin activity and then transformed into active IAA by methylesterases [PMID 18467465]. MeIAA is difficult to detect in plants [PMID 16169896, 18467465], and this compound only accumulates at very low levels in Arabidopsis [PMID 18367217] however it has been observed in a number of plant species (catalogued in KNApSAcK). In addition, the phenotypic effects caused by changes the levels of IAMT or MES activity in plants argue that this pathway is important for normal plant growth and development [PMID 16169896, 18467465]. Additional work will be needed to clarify the biological role of MeIAA and to identify the taxonomic distribution of this pathway that can reversibly methylate an important regulator of plant growth, development, and environmental response. Please note: Neither MeIAA nor MeIAA methylesterase activity have been experimentally verified in Populus trichocarpa or Picea glauca even though both have active IAA methyltransferases [PMID 17499822, 19369216]. However, it seems likely that the back reaction occurs. Notably, Populus trichocarpa and other Picea species do have predicted proteins with high similarity to the MeIAA methylesterase from Arabidopsis.
